Pathway: Butanoate metabolism - Clostridium innocuum
KEGG pathway ciu00650
Organism: Clostridium innocuum (Prokaryotes > Bacteria > Clostridia > Clostridium)
Genes are placed on KEGG's reference pathway by orthology. The organism may not use every step.
Class: Metabolism > Carbohydrate metabolism

## Reactions
* Acetyl-CoA <=> Acetoacetyl-CoA. 2 Acetyl-CoA <=> CoA + Acetoacetyl-CoA (R00238, EC 2.3.1.9). Catalysed by acetyl-CoA C-acetyltransferase: G4D55_11860, G4D55_11865.
* Acetoacetyl-CoA <=> Acetoacetate. Acetoacetyl-CoA + Acetate <=> Acetoacetate + Acetyl-CoA (R01359, EC 2.8.3.8). Catalysed by acetate CoA-transferase: G4D55_19505.
* Succinate <=> Fumarate. Quinone + Succinate <=> Hydroquinone + Fumarate (R02164, EC 1.3.5.1). Catalysed by succinate dehydrogenase membrane anchor subunit: G4D55_02795.
* Pyruvate => Acetyl-CoA. Acetyl-CoA + Formate <=> CoA + Pyruvate (R00212, EC 2.3.1.54). Catalysed by formate C-acetyltransferase: pflB (G4D55_12015).
* Pyruvate => (S)-2-Acetolactate. (S)-2-Acetolactate + CO2 <=> 2 Pyruvate (R00226, EC 2.2.1.6). Catalysed by acetolactate synthase I/II/III large subunit: ilvB (G4D55_09050), ilvB (G4D55_19670); acetolactate synthase I/III small subunit: ilvN (G4D55_09055), ilvN (G4D55_19665).
* (R)-Acetoin <=> (R,R)-Butane-2,3-diol. (R,R)-Butane-2,3-diol + NAD+ <=> (R)-Acetoin + NADH + H+ (R02946, EC 1.1.1.4). Catalysed by (R,R)-butanediol dehydrogenase / meso-butanediol dehydrogenase / diacetyl reductase: G4D55_19695.
* Diacetyl => (R)-Acetoin. (R)-Acetoin + NAD+ <=> Diacetyl + NADH + H+ (R02855, EC 1.1.1.303). Catalysed by (R,R)-butanediol dehydrogenase / meso-butanediol dehydrogenase / diacetyl reductase: G4D55_19695.
* Pyruvate => Acetyl-CoA. 2 Reduced ferredoxin + Acetyl-CoA + CO2 + 2 H+ <=> 2 Oxidized ferredoxin + Pyruvate + CoA (R01196, EC 1.2.7.1). Catalysed by pyruvate-ferredoxin/flavodoxin oxidoreductase: nifJ (G4D55_06805).
* Butanoyl-CoA => Crotonoyl-CoA. Butanoyl-CoA + FAD <=> FADH2 + Crotonoyl-CoA (R01175, EC 1.3.8.1). Catalysed by butyryl-CoA dehydrogenase: G4D55_11855.
* Butanoyl-CoA <=> Butanoic acid. Butanoyl-CoA + Acetate <=> Butanoic acid + Acetyl-CoA (R01179, EC 2.8.3.8). Catalysed by acetate CoA-transferase: G4D55_19505.
* Crotonoyl-CoA <=> (S)-3-Hydroxybutanoyl-CoA. (S)-3-Hydroxybutanoyl-CoA <=> Crotonoyl-CoA + H2O (R03026, EC 4.2.1.150). Catalysed by short-chain-enoyl-CoA hydratase: G4D55_11835.
* (S)-3-Hydroxybutanoyl-CoA <=> Acetoacetyl-CoA. (S)-3-Hydroxybutanoyl-CoA + NADP+ <=> Acetoacetyl-CoA + NADPH + H+ (R01976, EC 1.1.1.157). Catalysed by 3-hydroxybutyryl-CoA dehydrogenase: G4D55_11840.
* (R)-3-Hydroxybutanoyl-CoA <=> Crotonoyl-CoA. (R)-3-Hydroxybutanoyl-CoA <=> Crotonoyl-CoA + H2O (R03027, EC 4.2.1.55). Catalysed by 3-hydroxybutyryl-CoA dehydratase: G4D55_19500.
* 4-Hydroxybutanoic acid <=> Succinate semialdehyde. 4-Hydroxybutanoic acid + NAD+ <=> Succinate semialdehyde + NADH + H+ (R01644, EC 1.1.1.61). Catalysed by 4-hydroxybutyrate dehydrogenase: G4D55_07405.
* meso-2,3-Butanediol <=> (S)-Acetoin. meso-2,3-Butanediol + NAD+ <=> (S)-Acetoin + NADH + H+ (R10504, EC 1.1.1.-). Catalysed by (R,R)-butanediol dehydrogenase / meso-butanediol dehydrogenase / diacetyl reductase: G4D55_19695.
